# Carbon fixation in photosynthetic organisms - Desulfomicrobium sp. ZS1
KEGG pathway desu00710
Organism: Desulfomicrobium sp. ZS1 (Prokaryotes > Bacteria > Thermodesulfobacteriota > Desulfomicrobium)
Genes are placed on KEGG's reference pathway by orthology. The organism may not use every step.
Class: Metabolism > Energy metabolism

Reductive pentose phosphate cycle (Calvin cycle) (module M00165, partly present):
1) CO2 + D-Ribulose 1,5-bisphosphate => 3-Phospho-D-glycerate. Reaction R00024. No gene is listed for this step.
2) 3-Phospho-D-glycerate => 3-Phospho-D-glyceroyl phosphate. ATP + 3-Phospho-D-glycerate <=> ADP + 3-Phospho-D-glyceroyl phosphate (R01512, EC 2.7.2.3). Catalysed by phosphoglycerate kinase: NLA06_04560.
3) 3-Phospho-D-glyceroyl phosphate => D-Glyceraldehyde 3-phosphate. D-Glyceraldehyde 3-phosphate + Orthophosphate + NAD+ <=> 3-Phospho-D-glyceroyl phosphate + NADH + H+ (R01061, EC 1.2.1.12). Catalysed by glyceraldehyde 3-phosphate dehydrogenase (phosphorylating): gap (NLA06_00470), gap (NLA06_14425).
4) D-Glyceraldehyde 3-phosphate <=> Glycerone phosphate (R01015, EC 5.3.1.1). Catalysed by triosephosphate isomerase (TIM): tpiA (NLA06_04565).
5) D-Glyceraldehyde 3-phosphate + Glycerone phosphate => D-Fructose 1,6-bisphosphate. D-Fructose 1,6-bisphosphate <=> Glycerone phosphate + D-Glyceraldehyde 3-phosphate (R01068, EC 4.1.2.13). Catalysed by fructose-bisphosphate aldolase, class II: fba (NLA06_00465); fructose-bisphosphate aldolase, class I: NLA06_15480.
6) D-Fructose 1,6-bisphosphate => D-Fructose 6-phosphate. D-Fructose 1,6-bisphosphate + H2O <=> D-Fructose 6-phosphate + Orthophosphate (R00762, EC 3.1.3.11). Catalysed by fructose-1,6-bisphosphatase II: glpX (NLA06_09360); fructose-1,6-bisphosphatase I: fbp (NLA06_07590).
7) D-Fructose 6-phosphate + D-Glyceraldehyde 3-phosphate <=> D-Erythrose 4-phosphate + D-Xylulose 5-phosphate (R01067, EC 2.2.1.1). Catalysed by transketolase: tkt (NLA06_09355).
8) D-Erythrose 4-phosphate + Glycerone phosphate => Sedoheptulose 1,7-bisphosphate. Sedoheptulose 1,7-bisphosphate <=> Glycerone phosphate + D-Erythrose 4-phosphate (R01829, EC 4.1.2.13). Catalysed by fructose-bisphosphate aldolase, class II: fba; fructose-bisphosphate aldolase, class I: NLA06_15480.
9) From the product of step 7: D-Erythrose 4-phosphate + D-Fructose 6-phosphate => Sedoheptulose 7-phosphate + D-Glyceraldehyde 3-phosphate. Sedoheptulose 7-phosphate + D-Glyceraldehyde 3-phosphate <=> D-Erythrose 4-phosphate + D-Fructose 6-phosphate (R08575, EC 2.2.1.2). Catalysed by transaldolase: fsa (NLA06_06485).
10) From the product of step 8: Sedoheptulose 1,7-bisphosphate => Sedoheptulose 7-phosphate. Reaction R01845. No gene is listed for this step.
11) Sedoheptulose 7-phosphate + D-Glyceraldehyde 3-phosphate <=> D-Ribose 5-phosphate + D-Xylulose 5-phosphate (R01641, EC 2.2.1.1). Catalysed by transketolase: tkt.
12) D-Ribose 5-phosphate <=> D-Ribulose 5-phosphate (R01056, EC 5.3.1.6). Catalysed by ribose 5-phosphate isomerase B: rpiB (NLA06_09350).
13) From the product of step 11: D-Xylulose 5-phosphate => D-Ribulose 5-phosphate. D-Ribulose 5-phosphate <=> D-Xylulose 5-phosphate (R01529, EC 5.1.3.1). Catalysed by ribulose-phosphate 3-epimerase: rpe (NLA06_00945).
14) D-Ribulose 5-phosphate => D-Ribulose 1,5-bisphosphate. Reaction R01523. No gene is listed for this step.

Further reactions:
(S)-Malate <=> Pyruvate + CO2. (S)-Malate + NADP+ <=> Pyruvate + CO2 + NADPH + H+ (R00216, EC 1.1.1.40). Catalysed by malate dehydrogenase (oxaloacetate-decarboxylating)(NADP+): NLA06_15270.

Compounds on the reference map, across all species:
H2O; CO2; Pyruvate; Oxaloacetate; L-Alanine; L-Aspartate; Phosphoenolpyruvate; D-Fructose 6-phosphate; Glycerone phosphate; D-Ribose 5-phosphate; D-Glyceraldehyde 3-phosphate; (S)-Malate; 3-Phospho-D-glycerate; D-Ribulose 5-phosphate; D-Xylulose 5-phosphate; 3-Phospho-D-glyceroyl phosphate; D-Erythrose 4-phosphate; D-Fructose 1,6-bisphosphate; Sedoheptulose 1,7-bisphosphate; D-Ribulose 1,5-bisphosphate; Sedoheptulose 7-phosphate

Related pathways:
Glycolysis / Gluconeogenesis; Phenylalanine, tyrosine and tryptophan biosynthesis; Glyoxylate and dicarboxylate metabolism; Other carbon fixation pathways
